Auxin signalling

Organism: Brassica napus
Source: Plant Reactome R-BNA-5608118; GO: auxin-activated signaling pathway (GO:0009734)

Inferred computationally, by protein orthology, from the curated rice pathway; names of forms and residue numbers follow that pathway's proteins.

Part of: Hormone signaling, transport, and metabolism; Regulation of seed size

Steps (the source gives no order; links and order are inferred where one step's product is used by another):

Step 1: IAA efflux into nucleus
Equation: PIN/IAA [cytosol] → IAA [nucleoplasm]
Where:
  PIN/IAA = complex of PIN protein, IAA
  PIN protein = any of Homologues of PIN 1 (LOC_OS02G50960), Homologues of PIN 3a (LOC_OS01G45550)
  Homologues of PIN 1 (LOC_OS02G50960) = any of GSBRNA2T00137077001, GSBRNA2T00102659001, GSBRNA2T00027417001, GSBRNA2T00088024001
  Homologues of PIN 3a (LOC_OS01G45550) = any of GSBRNA2T00031060001, GSBRNA2T00061807001, GSBRNA2T00072118001, GSBRNA2T00069575001, GSBRNA2T00033160001, GSBRNA2T00099626001, GSBRNA2T00102427001, GSBRNA2T00153177001, GSBRNA2T00073070001, GSBRNA2T00039660001, GSBRNA2T00022089001
  IAA = indole-3-acetic acid
Followed by: step 2

Step 2: TIRI-IAA-AUX/IAA interaction (Auxin binds TIR1 and Aux/IAA)
Equation: IAA + AUX/IAA protein + TIR1/AFB like → TIR1-IAA-AUX/IAA complex
Location: nucleoplasm
Where:
  AUX/IAA protein = any of Homologues of IAA/AUX (LOC_Os06g22870), Homologues of OsIAA10 - Auxin-responsive Aux/IAA gene family member (LOC_OS02G57250), Homologues of OsIAA11, Homologues of OsIAA17 - Auxin-responsive Aux/IAA gene family member (LOC_OS05G14180), Homologues of OsIAA18 - Auxin-responsive Aux/IAA gene family member (LOC_OS05G44810), GSBRNA2T00123103001, Homologues of OsIAA4 - Auxin-responsive Aux/IAA gene family member (LOC_OS01G18360), Homologues of OsIAA8 - Auxin-responsive Aux/IAA gene family member (LOC_OS02G49160)
  Homologues of IAA/AUX (LOC_Os06g22870) = any of GSBRNA2T00104668001, GSBRNA2T00123103001, GSBRNA2T00078789001
  Homologues of OsIAA10 - Auxin-responsive Aux/IAA gene family member (LOC_OS02G57250) = any of LOC106388029, GSBRNA2T00150305001, LOC106402229, LOC106370104, LOC125580633, GSBRNA2T00002773001, GSBRNA2T00065789001, LOC106367474, LOC125578650, GSBRNA2T00004044001, GSBRNA2T00025700001, GSBRNA2T00141973001, LOC106451148
  Homologues of OsIAA11 = any of LOC111200408, LOC106439612, GSBRNA2T00046211001, GSBRNA2T00039733001, LOC106359562, GSBRNA2T00044551001, GSBRNA2T00035986001, GSBRNA2T00031865001, GSBRNA2T00097434001, LOC106370934, LOC106397047, LOC106427417, GSBRNA2T00032242001, GSBRNA2T00048476001, GSBRNA2T00015291001, GSBRNA2T00037898001, LOC106369247
  Homologues of OsIAA17 - Auxin-responsive Aux/IAA gene family member (LOC_OS05G14180) = any of GSBRNA2T00104668001, GSBRNA2T00123103001
  Homologues of OsIAA18 - Auxin-responsive Aux/IAA gene family member (LOC_OS05G44810) = any of LOC106427437, LOC106439439, GSBRNA2T00057542001, GSBRNA2T00153761001, LOC106358145, GSBRNA2T00021236001, GSBRNA2T00147059001, LOC106403322, LOC106452119, GSBRNA2T00042452001, LOC106427431
  Homologues of OsIAA4 - Auxin-responsive Aux/IAA gene family member (LOC_OS01G18360) = any of LOC106345288, GSBRNA2T00153838001, GSBRNA2T00086362001, LOC106386635, LOC106444124
  Homologues of OsIAA8 - Auxin-responsive Aux/IAA gene family member (LOC_OS02G49160) = any of GSBRNA2T00083204001, LOC106345288, GSBRNA2T00153838001, LOC106386635, LOC106444124
  TIR1/AFB like = any of Homologues of AFB like (LOC_Os03g08850), Homologues of TIR1, Homologues of AFB like (LOC_Os11g31620)
  Homologues of AFB like (LOC_Os03g08850) = any of LOC106448164, LOC106388488, GSBRNA2T00116104001, GSBRNA2T00056317001
  Homologues of TIR1 = any of LOC106413372, LOC106431491, LOC106353328, LOC106375233, LOC106438726, LOC106390402, GSBRNA2T00018276001, LOC111200796, GSBRNA2T00149316001, GSBRNA2T00080465001
  Homologues of AFB like (LOC_Os11g31620) = any of LOC106405934, LOC106412544, LOC106362045, LOC106401406, GSBRNA2T00040435001, GSBRNA2T00015239001, LOC106347727
  TIR1-IAA-AUX/IAA complex = complex of AUX/IAA protein, TIR1/AFB like, IAA
Followed by: step 3

Step 3: Ubiquitination and degradation of AUX/IAA
Inputs: TIR1-IAA-AUX/IAA complex
Location: nucleoplasm

Step 4: ARF inactivation by AUX/IAA
Equation: ARF + AUX/IAA protein → AUX/IAA-ARF complex
Location: nucleoplasm
Where:
  ARF = any of Homologues of ARF (LOC_Os11g32110), Homologues of ARF (LOC_Os10g33940), Homologues of ARF (LOC_Os06g46410), Homologues of ARF (LOC_Os06g09660), Homologues of ARF15, Homologues of ARF (LOC_Os04g59430), Homologues of ARF12, Homologues of ARF (LOC_Os04g56850), Homologues of auxin response factor (LOC_OS01G70270)
  Homologues of ARF (LOC_Os11g32110) = any of LOC111209353, GSBRNA2T00109795001, GSBRNA2T00094679001, GSBRNA2T00060504001, GSBRNA2T00145752001
  Homologues of ARF (LOC_Os10g33940) = any of GSBRNA2T00118741001, GSBRNA2T00076844001, GSBRNA2T00086041001, GSBRNA2T00089963001, GSBRNA2T00044758001, GSBRNA2T00130264001
  Homologues of ARF (LOC_Os06g46410) = any of GSBRNA2T00031225001, GSBRNA2T00150811001, GSBRNA2T00113721001, GSBRNA2T00060998001
  Homologues of ARF (LOC_Os06g09660) = any of LOC106361960, GSBRNA2T00094351001, GSBRNA2T00081341001, GSBRNA2T00035586001, LOC106431859, LOC106401590, GSBRNA2T00154204001
  Homologues of ARF15 = any of GSBRNA2T00064571001, LOC106347201, LOC106451191
  Homologues of ARF (LOC_Os04g59430) = any of GSBRNA2T00147919001, GSBRNA2T00099262001, GSBRNA2T00131843001
  Homologues of ARF12 = any of LOC106445029, GSBRNA2T00010891001, LOC106426279, LOC111199287
  Homologues of ARF (LOC_Os04g56850) = any of GSBRNA2T00112376001, LOC106415718, LOC106346987, LOC106433157, LOC106440756, GSBRNA2T00030648001
  Homologues of auxin response factor (LOC_OS01G70270) = any of LOC111209353, GSBRNA2T00109795001, GSBRNA2T00094679001, GSBRNA2T00060504001, GSBRNA2T00145752001
  AUX/IAA-ARF complex = complex of ARF, AUX/IAA protein

Step 5: Clathrin-mediated endocytosis of PIN protein
Equation: PIN [plasma membrane] → PIN protein [endosome]
Where:
  PIN = any of Homologues of PIN 1 (LOC_OS02G50960), Homologues of PIN 3a (LOC_OS01G45550)

Participating genes (124): GSBRNA2T00002773001, GSBRNA2T00004044001, GSBRNA2T00010891001, GSBRNA2T00015239001, GSBRNA2T00015291001, GSBRNA2T00018276001, GSBRNA2T00021236001, GSBRNA2T00022089001, GSBRNA2T00025700001, GSBRNA2T00027417001, GSBRNA2T00030648001, GSBRNA2T00031060001, GSBRNA2T00031225001, GSBRNA2T00031865001, GSBRNA2T00032242001, GSBRNA2T00033160001, GSBRNA2T00035586001, GSBRNA2T00035986001, GSBRNA2T00037898001, GSBRNA2T00039660001, GSBRNA2T00039733001, GSBRNA2T00040435001, GSBRNA2T00042452001, GSBRNA2T00044551001, GSBRNA2T00044758001, GSBRNA2T00046211001, GSBRNA2T00048476001, GSBRNA2T00056317001, GSBRNA2T00057542001, GSBRNA2T00060504001, GSBRNA2T00060998001, GSBRNA2T00061807001, GSBRNA2T00064571001, GSBRNA2T00065789001, GSBRNA2T00069575001, GSBRNA2T00072118001, GSBRNA2T00073070001, GSBRNA2T00076844001, GSBRNA2T00078789001, GSBRNA2T00080465001, GSBRNA2T00081341001, GSBRNA2T00083204001, GSBRNA2T00086041001, GSBRNA2T00086362001, GSBRNA2T00088024001, GSBRNA2T00089963001, GSBRNA2T00094351001, GSBRNA2T00094679001, GSBRNA2T00097434001, GSBRNA2T00099262001, GSBRNA2T00099626001, GSBRNA2T00102427001, GSBRNA2T00102659001, GSBRNA2T00104668001, GSBRNA2T00109795001, GSBRNA2T00112376001, GSBRNA2T00113721001, GSBRNA2T00116104001, GSBRNA2T00118741001, GSBRNA2T00123103001, GSBRNA2T00130264001, GSBRNA2T00131843001, GSBRNA2T00137077001, GSBRNA2T00141973001, GSBRNA2T00145752001, GSBRNA2T00147059001, GSBRNA2T00147919001, GSBRNA2T00149316001, GSBRNA2T00150305001, GSBRNA2T00150811001, GSBRNA2T00153177001, GSBRNA2T00153761001, GSBRNA2T00153838001, GSBRNA2T00154204001, LOC106345288, LOC106346987, LOC106347201, LOC106347727, LOC106353328, LOC106358145, LOC106359562, LOC106361960, LOC106362045, LOC106367474, LOC106369247, LOC106370104, LOC106370934, LOC106375233, LOC106386635, LOC106388029, LOC106388488, LOC106390402, LOC106397047, LOC106401406, LOC106401590, LOC106402229, LOC106403322, LOC106405934, LOC106412544, LOC106413372, LOC106415718, LOC106426279, LOC106427417, LOC106427431, LOC106427437, LOC106431491, LOC106431859, LOC106433157, LOC106438726, LOC106439439, LOC106439612, LOC106440756, LOC106444124, LOC106445029, LOC106448164, LOC106451148, LOC106451191, LOC106452119, LOC111199287, LOC111200408, LOC111200796, LOC111209353, LOC125578650, LOC125580633